MapMan bin: Lipid metabolism > lipid degradation > phospholipase activities
Species: Capsicum annuum
Database: MapMan bin assignment (PLAZA 5.0)
Identifier: 5.7.2
Parent bin: Lipid metabolism > lipid degradation
Child terms with annotated genes: Lipid metabolism > lipid degradation > phospholipase activities > phospholipase A1 activities (30); Lipid metabolism > lipid degradation > phospholipase activities > phospholipase A2 activities (16); Lipid metabolism > lipid degradation > phospholipase activities > phospholipase C activities (3); Lipid metabolism > lipid degradation > phospholipase activities > phospholipase D activities (11)

Lipid metabolism > lipid degradation > phospholipase activities > phospholipase A1 activities (30):
- CAN.G660.18
- CAN.G702.13
- CAN.G702.28
- CAN.G702.25
- CAN.G1310.2
- CAN.G62.12
- CAN.G702.27
- CAN.G702.3
- CAN.G680.29
- CAN.G702.17
- CAN.G845.16
- CAN.G79.81
- CAN.G702.18
- CAN.G1310.3
- CAN.G79.80
- CAN.G710.56
- CAN.G1403.2
- CAN.G1310.5
- CAN.G362.40
- CAN.G282.41
- CAN.G484.126
- CAN.G1473.4
- CAN.G702.16
- CAN.G986.22
- CAN.G702.26
- CAN.G702.9
- CAN.G761.27
- CAN.G1148.7
- CAN.G28627.1
- CAN.G702.7

Lipid metabolism > lipid degradation > phospholipase activities > phospholipase A2 activities (16):
CAN.G128.63, CAN.G22.43, CAN.G22.44, CAN.G232.1, CAN.G35.2, CAN.G371.39, CAN.G371.40, CAN.G371.41, CAN.G470.14, CAN.G470.15, CAN.G52.3, CAN.G569.22, CAN.G694.79, CAN.G836.61, CAN.G836.70, CAN.G960.50

Lipid metabolism > lipid degradation > phospholipase activities > phospholipase C activities (3):
- CAN.G234.5
- CAN.G1611.8
- CAN.G64.16

Lipid metabolism > lipid degradation > phospholipase activities > phospholipase D activities (11):
CAN.G1389.6 CAN.G14.11 CAN.G164.17 CAN.G170.63 CAN.G311.78 CAN.G395.54 CAN.G407.92 CAN.G4518.1 CAN.G98.2 CAN.G98.3 CAN.G981.54
